EMBL GEMs Aliiroseovarius sediminilitoris DSM 29439: Tyrosine metabolism
Organism: Aliiroseovarius sediminilitoris DSM 29439
6 reactions and 7 genes.
The model file names no subsystems; reactions are grouped by the subsystem or pathway that their identifiers have in BiGG, VMH, KEGG or MetaCyc, so a group may be only a fragment of its pathway.

1. 4 Hydroxyphenylpyruvateoxygen oxidoreductase (34HPPOR), EC 1.13.11.27
   3-(4-Hydroxyphenyl)pyruvate + O2 => CO2 + Homogentisate  (cytosol)
   Genes: WP_091429816.1

2. Homogentisateoxygen 1 2 oxidoreductase  decyclizing (HGNTOR), EC 1.13.11.5
   O2 + Homogentisate => H+ + 4 Maleylacetoacetate  (cytosol)
   Genes: WP_091427432.1

3. Maleylacetoacetate isomerase (MACACI), EC 5.2.1.2
   4 Maleylacetoacetate => 4 Fumarylacetoacetate  (cytosol)
   Genes: WP_091431888.1

4. Fumarylacetoacetase (FUMAC), EC 3.7.1.2
   H2O + 4 Fumarylacetoacetate => Acetoacetate + Fumarate + H+  (cytosol)
   Genes: WP_091427434.1

5. 2-hydroxyhepta-2,4-diene-1,7-dioate isomerase (HHDDI)
   2-Hydroxyhepta-2-4-dienedioate <=> 2-Oxohept-3-ene-1,7-dioate  (cytosol)
   Genes: WP_091427761.1 or WP_091428903.1

6. 2-oxo-hept-3-ene-1,7-dioate hydratase (OHEDH), EC 4.2.1.-
   H2O + 2-Oxohept-3-ene-1,7-dioate => 2,4-Dihydroxyhept-2-enedioate  (cytosol)
   Genes: WP_091428904.1